Organism: Maridesulfovibrio hydrothermalis AM13 = DSM 14728. Proteins placed by automatic annotation (unreviewed entries).

Member: demethylmenaquinone methyltransferase (EC 2.1.1.163). Genes: menG (DESAM_20141, L0R893)
  a 2-demethylmenaquinol + S-adenosyl-L-methionine = a menaquinol + S-adenosyl-L-homocysteine + H(+) [RHEA:42640]

Pathway: ubiquinone biosynthesis (cofactor biosynthesis) in Maridesulfovibrio hydrothermalis AM13 = DSM 14728.
